Transport reactions in the metabolic network rhea_CAMJE of Campylobacter jejuni subsp. jejuni serotype O:2 (strain ATCC 700819 / NCTC 11168)

- Mg(2+) [generic compartment 1] <=> Mg(2+) [generic compartment 2]. Genes: corA
- 2 H(+) (translocated) [generic compartment 1] + Na(+) [generic compartment 2] <=> 2 H(+) (translocated) [generic compartment 2] + Na(+) [generic compartment 1]. Genes: nhaA or nhaA1
- Na(+) [generic compartment 1] + L-serine [generic compartment 1] <=> Na(+) [generic compartment 2] + L-serine [generic compartment 2]. Genes: Cj1097
- L-threonine [generic compartment 1] + Na(+) [generic compartment 1] <=> L-threonine [generic compartment 2] + Na(+) [generic compartment 2]. Genes: Cj1097
- Zn(2+) [generic compartment 1] <=> Zn(2+) [generic compartment 2]. Genes: Cj0263
- fluoride [generic compartment 1] <=> fluoride [generic compartment 2]. Genes: crcB
